LPS lipid A biosynthesis in Pandoraea thiooxydans

Class: Bacterial outer membrane biogenesis. Proteins placed by automatic annotation (unreviewed entries).

Member: UDP-N-acetylglucosamine diphosphorylase (EC 2.7.7.23); glucosamine-1-phosphate N-acetyltransferase (EC 2.3.1.157). Genes: glmU (ABW99_15915, A0A0G3EVU7)
  N-acetyl-alpha-D-glucosamine 1-phosphate + UTP + H(+) = UDP-N-acetyl-alpha-D-glucosamine + diphosphate [RHEA:13509]
  alpha-D-glucosamine 1-phosphate + acetyl-CoA = N-acetyl-alpha-D-glucosamine 1-phosphate + CoA + H(+) [RHEA:13725]
Member: UDP-3-O-(3-hydroxymyristoyl)glucosamine N-acyltransferase (EC 2.3.1.191). Genes: lpxD (ABW99_08305, A0A0G3EMK5)
  a UDP-3-O-[(3R)-3-hydroxyacyl]-alpha-D-glucosamine + a (3R)-hydroxyacyl-[ACP] = a UDP-2-N,3-O-bis[(3R)-3-hydroxyacyl]-alpha-D-glucosamine + holo-[ACP] + H(+) [RHEA:53836]
Member: lipid-A-disaccharide synthase (EC 2.4.1.182). Genes: lpxB (ABW99_08290, A0A0G3ES80)
  a lipid X + a UDP-2-N,3-O-bis[(3R)-3-hydroxyacyl]-alpha-D-glucosamine = a lipid A disaccharide + UDP + H(+) [RHEA:67828]
